Pathway: Protein export - Bombus impatiens (common eastern bumble bee)
KEGG pathway bim03060
Organism: Bombus impatiens (common eastern bumble bee) (Eukaryotes > Animals > Insects > Hymenoptera)
Derived from the reference map by orthology, which does not show that the pathway is active here.
Class: Genetic Information Processing > Folding, sorting and degradation

Genes:
  OXA1L (100744724): mitochondrial inner membrane protein OXA1L [K03217]
  Srp54k (100748590): signal recognition particle 54 kDa protein [K03106; EC 3.6.5.4]
  Sec61alpha (100747066): protein transport protein Sec61 subunit alpha [K10956]
  Sec61beta (100745883): protein transport protein Sec61 subunit beta [K09481]
  100745641: protein transport protein Sec61 subunit gamma [K07342]
  Trp1 (100745405): translocation protein SEC62 isoform X1 [K12275]
  Sec63 (100745019): translocation protein SEC63 homolog [K09540]
  100740224: endoplasmic reticulum chaperone BiP isoform X1 [K09490; EC 5.6.1.10]
  Srp9 (100741034): signal recognition particle 9 kDa protein [K03109]
  Srp14 (105681068): signal recognition particle 14 kDa protein [K03104]
  Srp72 (100740579): signal recognition particle subunit SRP72 [K03108]
  Srp68 (100740569): signal recognition particle subunit SRP68 [K03107]
  Srp19 (100743492): signal recognition particle 19 kDa protein [K03105]
  SrpRalpha (100748114): signal recognition particle receptor subunit alpha homolog isoform X2 [K13431]
  SrpRbeta (100741541): signal recognition particle receptor subunit beta [K12272]
  100745938: ATPase ASNA1 homolog [K01551; EC 7.3.2.7, 7.3.-.-]
  100741726: Golgi to ER traffic protein 4 homolog [K23387]
  100747767: ubiquitin-like protein 4A [K23388]
  100740660: large proline-rich protein BAG6 isoform X1 [K23390]
  100749726: small glutamine-rich tetratricopeptide repeat-containing protein alpha isoform X2 [K16365]
  100742082: tail-anchored protein insertion receptor WRB [K22384]
  100750074: transmembrane protein 208 [K27164]
  100746089: signal peptidase complex subunit 1 [K12946; EC 3.4.-.-]
  100749751: signal peptidase complex subunit 1 [K12946; EC 3.4.-.-]
  Spase25 (100740248): probable signal peptidase complex subunit 2 [K12947; EC 3.4.-.-]
  Spase22-23 (100743505): signal peptidase complex subunit 3 [K12948; EC 3.4.-.-]
  twr (100749611): signal peptidase complex catalytic subunit SEC11A [K13280; EC 3.4.21.89]
  112213423: mitochondrial inner membrane protease subunit 2 [K09648; EC 3.4.21.-]
